N-acetylmuramate degradation in Phycicoccus endophyticus

Class: Amino-sugar metabolism. Proteins placed by automatic annotation (unreviewed entries).

Member: N-acetylmuramic acid 6-phosphate etherase (EC 4.2.1.126). Genes: murQ (H9L10_11930, A0A7G9R040)
  N-acetyl-D-muramate 6-phosphate + H2O = N-acetyl-D-glucosamine 6-phosphate + (R)-lactate [RHEA:26410]
